D-glucarate degradation in Beutenbergia cavernae DSM 12333

Class: Carbohydrate acid metabolism. Proteins placed by automatic annotation (unreviewed entries).

Sub-pathway: 2,5-dioxopentanoate from D-glucarate
Step 2 of 2: 5-dehydro-4-deoxyglucarate dehydratase (EC 4.2.1.41). Genes: Bcav_0788 (C5BYU1)
  5-dehydro-4-deoxy-D-glucarate + H(+) = 2,5-dioxopentanoate + CO2 + H2O [RHEA:24608]
